Pathway: Tight junction - Serinus canaria (common canary)
KEGG pathway scan04530
Organism: Serinus canaria (common canary) (Eukaryotes > Animals > Birds > Passeriformes)
Derived from the reference map by orthology, which does not show that the pathway is active here.
Class: Cellular Processes > Cellular community - eukaryotes

Tight junctions (TJs) are essential for establishing a selectively permeable barrier to diffusion through the paracellular space between neighboring cells. TJs are composed of at least three types of transmembrane protein -occludin, claudin and junctional adhesion molecules (JAMs)- and a cytoplasmic 'plaque' consisting of many different proteins that form large complexes. These are proposed to be involved in junction assembly, barrier regulation, cell polarity, gene transcription, and other pathways.

[Interactions and regulation (reference wiring, genes placed by orthology)]
* CDC42 activates PARD6G/PARD6A/PARD6B.
* PARD6G/PARD6A/PARD6B binds PALS1 and PRKCI/PRKCZ.
* PRKCI/PRKCZ binds AMOT/AMOTL1/AMOTL2.
* PRKCI/PRKCZ activates PARD3 and LLGL1/LLGL2 by phosphorylation.
* AMOT/AMOTL1/AMOTL2 inhibits ARHGAP17.
* ARHGAP17 inhibits CDC42 and RAC1.
* PARD3 inhibits TIAM1.
* TIAM1 activates RAC1.
* LLGL1/LLGL2 binds DLG1 and SCRIB.
* PALS1 binds MPP4, PATJ and MPDZ.
* PATJ binds AMOT/AMOTL1/AMOTL2.
* MPDZ binds AMOT/AMOTL1/AMOTL2.
* PPP2CA group (PPP2CA, PPP2CB, PPP2R2D, PPP2R2B, PPP2R2A, PPP2R2C) inhibits PRKCI/PRKCZ by dephosphorylation.
* NF2/103820087 [NF2] inhibits AMOT/AMOTL1/AMOTL2.
* CLDN10 group (CLDN10, CLDN12, CLDN11, CLDN16, CLDN18, CLDN14, CLDN3, CLDN4, CLDN25, CLDN19, CLDN2, CLDN22, CLDN23, CLDN34, CLDN1, CLDN20, 103815539 [CLDN], 103818443 [CLDN], 103820044 [CLDN], 103824170 [CLDN]) binds CLDN10 group.
* CLDN10 group binds TJP3, PARD3 and TJP1.
* TJP3 binds PATJ.
* TJP1 binds TJAP1.
* TJAP1 binds the complex of DLG3 + DLG2.
* TJP1 binds CGN and CGNL1.
* CGN activates GATA4.
* CGN inhibits JTB.
* JTB activates RHOA.
* RHOA activates GATA4.
* GATA4 induces expression of CLDN10 group.
* CGNL1 inhibits JTB.
* JAM2/JAM3/103824942 [F11R] binds JAM2/JAM3/103824942 [F11R].
* JAM2/JAM3/103824942 [F11R] binds PARD3 and TJP1.
* POPDC1 binds POPDC1.
* POPDC1 binds TJP1.
* NEDD4/NEDD4L ubiquitinates DLG3.
* MARVELD3/103815314 [MARVELD3] binds MARVELD3/103815314 [MARVELD3].
* MARVELD3/103815314 [MARVELD3] inhibits MAP3K1.
* MAP3K1 activates MAPK8/MAPK9/MAPK10 by phosphorylation.
* MAPK8/MAPK9/MAPK10 activates JUN by phosphorylation.
* JUN induces expression of 103816923 [CD1]/103817102 [CD1].
* CFTR binds TJP1 and NHERF1.
* TJP1 inhibits YBX3.
* NHERF1 binds EZR/RDX/MSN.
* EZR/RDX/MSN binds ACTB/103823197 [ACTB_G1].
* HSPA4 inhibits TJP1.
* YBX3 activates CCND1.
* YBX3 induces expression of PCNA.
* YBX3 represses expression of ERBB2 and 103815716 [RUNX1]/108961955 [RUNX1].
* Calcium cation activates MAP3K5.
* MAPK8/MAPK9/MAPK10 activates SRC.
* SRC activates TJP1 by phosphorylation.
* PRKCE activates EZR/RDX/MSN by phosphorylation.
* TJP1 binds CTTN/103822460 [CTTN].
* CGN binds ARHGEF18.
* ARHGEF18 activates RHOA.
* ARHGEF18 binds PATJ.
* RHOA activates ROCK1/ROCK2.
* ROCK1/ROCK2 activates MYL2.
* CTTN/103822460 [CTTN] binds ACTR2 group (ACTR2, ACTR3B, ACTR3, ARPC5, ARPC5L, ARPC4, ARPC3, ARPC1B, ARPC1A, ARPC2), ACTB/103823197 [ACTB_G1] and WHAMM.
* The complex of ACTR2 group + ACTB/103823197 [ACTB_G1] + WHAMM binds ACTR2 group.
* PARD3 activates PATJ.
* IGSF5 binds IGSF5.
* IGSF5 binds MAGI1.
* MAGI1 binds SYNPO and ACTN1.
* ACTN1 binds MICALL2.
* MICALL2 binds RAB8A/RAB8B.
* PRKCI/PRKCZ inhibits EPB41L4B by phosphorylation.
* PRKCI/PRKCZ binds PARD6G/PARD6A/PARD6B.
* PRKCI/PRKCZ activates STK11 by phosphorylation.
* EPB41L4B activates ARHGEF18.
* STK11 activates PRKAA2 group (PRKAA2, PRKAA1, PRKAB1, PRKAB2, PRKAG2, PRKAG3, PRKAG1, 103824837 [PRKAA]) by phosphorylation.
* STK11 activates ARHGEF18.
* PRKAA2 group indirectly activates MYL2 by phosphorylation.
* MYL2 activates MYH9 group (MYH9, MYH11, MYH10, MYL9, 103826830 [MYL12], 103826849 [MYL12]).
* ACTB/103823197 [ACTB_G1] binds SYNPO and ACTN1.
* MARVELD2 binds MARVELD2.
* MARVELD2 binds TJP1 and TUBA8 group (TUBA8, TUBAL3, TUBA1A, TUBA1B, 103814372 [TUBA], 103815242 [TUBA], 103822357 [TUBA], 108963627 [TUBA]).
* TUBA8 group activates CDC42.
* CDC42 activates WHAMM.
* WHAMM binds ACTR2 group and ACTB/103823197 [ACTB_G1].
* ACTR2 group binds ACTB/103823197 [ACTB_G1].
* TJP1 binds TUBA8 group.
* 103824942 [F11R] binds 103824942 [F11R].
* 103824942 [F11R] binds AFDN.
* AFDN binds TJP1/TJP2 and RAP1A.
* RAP1A indirectly activates ITGB1.
* TJP1/TJP2 binds RAPGEF2.
* RAPGEF2 activates RAP2C.
* RAP2C inhibits RHOA.
* 103824942 [F11R] binds RAPGEF6 and TJP1/TJP2.
* RAPGEF6 activates RAP1A.

[Genes]
* CLDN10 (103812283): claudin-10 isoform X1 [K06087]
* AMOTL1 (103812512): LOW QUALITY PROTEIN: angiomotin-like protein 1 [K06104]
* PRKAG2 (103812715): 5'-AMP-activated protein kinase subunit gamma-2 isoform X1 [K07200]
* ACTR3B (103812718): actin-related protein 3B [K18584]
* CLDN12 (103812808): claudin-12 [K06087]
* PARD3 (103813075): partitioning defective 3 homolog isoform X6 [K04237]
* ITGB1 (103813076): integrin beta-1 isoform X1 [K05719]
* MYH9 (103813216): myosin-9 [K10352]
* CFTR (103813684): cystic fibrosis transmembrane conductance regulator [K05031; EC 5.6.1.6]
* MAPK8 (103813947): mitogen-activated protein kinase 8 isoform X1 [K04440; EC 2.7.11.24]
* PPP2R2D (103814089): serine/threonine-protein phosphatase 2A 55 kDa regulatory subunit B delta isoform [K04354]
* ARPC2 (103814346): actin-related protein 2/3 complex subunit 2 [K05758]
* PRKAG3 (103814355): 5'-AMP-activated protein kinase subunit gamma-3 isoform X5 [K07200]
* 103814372: LOW QUALITY PROTEIN: tubulin alpha-5 chain [K07374]
* ACTR3 (103814631): actin-related protein 3 [K18584]
* MPP4 (103814726): LOW QUALITY PROTEIN: MAGUK p55 subfamily member 4 [K21109]
* ARPC5 (103814816): actin-related protein 2/3 complex subunit 5 [K05754]
* SCRIB (103814877): LOW QUALITY PROTEIN: protein scribble homolog [K16175]
* PRKACB (103814927): cAMP-dependent protein kinase catalytic subunit beta isoform X1 [K04345; EC 2.7.11.11]
* JUN (103815057): transcription factor AP-1 [K04448]
* PRKAA2 (103815205): 5'-AMP-activated protein kinase catalytic subunit alpha-2 [K07198; EC 2.7.11.31]
* PATJ (103815211): inaD-like protein isoform X1 [K06092]
* 103815242: tubulin alpha-3 chain isoform X1 [K07374]
* PRKCI (103815286): protein kinase C iota type isoform X1 [K06069; EC 2.7.11.13]
* CLDN11 (103815288): claudin-11 [K06087]
* 103815314: MARVEL domain-containing protein 3-like [K21099]
* CLDN16 (103815385): claudin-16 isoform X1 [K06087]
* DLG1 (103815402): disks large homolog 1 isoform X14 [K12076]
* CLDN18 (103815485): claudin-18 isoform X2 [K06087]
* 103815539: claudin-19-like isoform X2 [K06087]
* AMOTL2 (103815675): angiomotin-like protein 2 isoform X1 [K06104]
* PARD6G (103815699): partitioning defective 6 homolog gamma [K06093]
* 103815716: runt-related transcription factor 1 [K08367]
* CLDN14 (103815720): claudin-14 [K06087]
* IGSF5 (103815740): immunoglobulin superfamily member 5 [K06786]
* RAB8B (103815953): ras-related protein Rab-8B isoform X1 [K07902]
* TJP1 (103815972): tight junction protein ZO-1 isoform X1 [K05701]
* CGNL1 (103815985): cingulin-like protein 1 isoform X1 [K21110]
* NEDD4 (103815988): E3 ubiquitin-protein ligase NEDD4 isoform X1 [K10591; EC 2.3.2.26]
* WHAMM (103816041): WASP homolog-associated protein with actin, membranes and microtubules [K20479]
* AMOT (103816346): angiomotin [K16819]
* MSN (103816416): moesin isoform X1 [K05763]
* RAP2C (103816552): ras-related protein Rap-2c [K07839]
* PARD6A (103816850): partitioning defective 6 homolog alpha [K06093]
* 103816923: T-cell surface glycoprotein CD1b-3-like isoform X1 [K06448]
* RHOA (103816985): transforming protein RhoA [K04513]
* CACNA1D (103816992): voltage-dependent L-type calcium channel subunit alpha-1D [K04851]
* ARPC4 (103817048): actin-related protein 2/3 complex subunit 4 [K05755]
* MAGI1 (103817078): membrane-associated guanylate kinase, WW and PDZ domain-containing protein 1 isoform X1 [K05631]
* 103817102: antigen-presenting glycoprotein CD1d-like [K06448]
* PRKCE (103817167): protein kinase C epsilon type [K18050; EC 2.7.11.13]
* MAPK9 (103817284): mitogen-activated protein kinase 9 isoform X1 [K04440; EC 2.7.11.24]
* HSPA4 (103817393): heat shock 70 kDa protein 4 [K09489]
* PPP2R2B (103817406): serine/threonine-protein phosphatase 2A 55 kDa regulatory subunit B beta isoform [K04354]
* TJAP1 (103817427): tight junction-associated protein 1 [K06105]
* RAPGEF6 (103817468): rap guanine nucleotide exchange factor 6 isoform X12 [K08020]
* PPP2CA (103817471): serine/threonine-protein phosphatase 2A catalytic subunit alpha isoform [K04382; EC 3.1.3.16]
* SYNPO (103817486): synaptopodin isoform X1 [K21112]
* LLGL1 (103817597): lethal(2) giant larvae protein homolog 1 isoform X1 [K06094]
* ARPC1B (103817616): actin-related protein 2/3 complex subunit 1B [K05757]
* ARPC1A (103817617): actin-related protein 2/3 complex subunit 1A [K05757]
* ACTB (103817621): actin, cytoplasmic 1 [K05692]
* MYH11 (103817704): myosin-11 isoform X1 [K10352]
* ARHGAP17 (103817805): rho GTPase-activating protein 17 [K20638]
* MICALL2 (103817866): MICAL-like protein 2 [K21068]
* RAC1 (103817879): ras-related C3 botulinum toxin substrate 1 [K04392]
* PRKAB1 (103818046): 5'-AMP-activated protein kinase subunit beta-1 isoform X1 [K07199]
* MYL2 (103818146): myosin regulatory light chain 2, ventricular/cardiac muscle isoform [K10351]
* NF2 (103818220): merlin isoform X1 [K16684]
* ARPC3 (103818322): actin-related protein 2/3 complex subunit 3 [K05756]
* 103818443: claudin-8 [K06087]
* TIAM1 (103818444): T-lymphoma invasion and metastasis-inducing protein 1 [K05731]
* MAP3K5 (103818465): mitogen-activated protein kinase kinase kinase 5 [K04426; EC 2.7.11.25]
* AFDN (103818483): afadin isoform X1 [K05702]
* SRC (103818614): proto-oncogene tyrosine-protein kinase Src isoform X1 [K05704; EC 2.7.10.2]
* PARD6B (103818767): partitioning defective 6 homolog beta isoform X2 [K06093]
* POPDC1 (103818873): blood vessel epicardial substance isoform X1 [K21108]
* ARPC5L (103819100): actin-related protein 2/3 complex subunit 5-like protein [K05754]
* TJP2 (103819441): tight junction protein ZO-2 isoform X1 [K06098]
* MPDZ (103819456): multiple PDZ domain protein isoform X12 [K06095]
* YBX3 (103819683): Y-box-binding protein 3 [K06099]
* NHERF1 (103819828): LOW QUALITY PROTEIN: Na(+)/H(+) exchange regulatory cofactor NHE-RF1 [K13365]
* LLGL2 (103819849): lethal(2) giant larvae protein homolog 2 [K06094]
* MYH10 (103819902): myosin-10 [K10352]
* CLDN3 (103820042): claudin-3 [K06087]
* CLDN4 (103820043): claudin-4 isoform X1 [K06087]
* 103820044: claudin-4-like [K06087]
* 103820087: merlin-like isoform X1 [K16684]
* TUBA8 (103820471): tubulin alpha-8 chain [K07374]
* ROCK2 (103820586): rho-associated protein kinase 2 isoform X3 [K17388; EC 2.7.11.39]
* EZR (103820599): ezrin isoform X1 [K08007]
* PRKCZ (103820807): protein kinase C zeta type isoform X1 [K18952; EC 2.7.11.13]
* MAP3K1 (103821035): mitogen-activated protein kinase kinase kinase 1 isoform X1 [K04416; EC 2.7.11.25]
* PRKAA1 (103821077): 5'-AMP-activated protein kinase catalytic subunit alpha-1 [K07198; EC 2.7.11.31]
* MARVELD2 (103821263): MARVEL domain-containing protein 2 [K17291]
* ACTR2 (103821396): actin-related protein 2 isoform X1 [K17260]
* ERBB2 (103821628): receptor tyrosine-protein kinase erbB-2 isoform X1 [K05083; EC 2.7.10.1]
* TJP3 (103821890): tight junction protein ZO-3 isoform X1 [K06097]
* ARHGEF18 (103821922): rho guanine nucleotide exchange factor 18 isoform X2 [K21066]
* STK11 (103821949): serine/threonine-protein kinase STK11 [K07298; EC 2.7.11.1]
* CTTN (103822115): src substrate cortactin isoform X1 [K06106]
* CCND1 (103822217): G1/S-specific cyclin-D1 [K04503]
* 103822357: tubulin alpha-8 chain [K07374]
* 103822460: hematopoietic lineage cell-specific protein-like isoform X1 [K06106]
* TUBAL3 (103822471): tubulin alpha chain-like 3 isoform X2 [K07374]
* PCNA (103822675): LOW QUALITY PROTEIN: proliferating cell nuclear antigen [K04802]
* PPP2R2A (103822705): serine/threonine-protein phosphatase 2A 55 kDa regulatory subunit B alpha isoform isoform X1 [K04354]
* CLDN25 (103822787): putative claudin-25 [K06087]
* 103823197: actin, cytoplasmic type 5 [K05692]
* RAP1A (103823268): ras-related protein Rap-1A [K04353]
* GATA4 (103823321): transcription factor GATA-4 isoform X3 [K09183]
* PPP2CB (103823422): serine/threonine-protein phosphatase 2A catalytic subunit beta isoform [K04382; EC 3.1.3.16]
* JAM3 (103823645): junctional adhesion molecule C [K06785]
* MYL9 (103823660): myosin regulatory light polypeptide 9 [K12755]
* JAM2 (103823753): junctional adhesion molecule B isoform X2 [K06735]
* PPP2R2C (103824110): protein phosphatase 2, regulatory subunit B, gamma isoform X2 [K04354]
* RAB8A (103824119): ras-related protein Rab-8A [K07901]
* CDC42 (103824159): cell division control protein 42 homolog isoform X1 [K04393]
* 103824170: claudin-16-like [K06087]
* CLDN19 (103824171): claudin-19 isoform X2 [K06087]
* DLG3 (103824213): disks large homolog 3 isoform X1 [K21098]
* CLDN2 (103824241): claudin-2 [K06087]
* NEDD4L (103824385): E3 ubiquitin-protein ligase NEDD4-like isoform X9 [K13305; EC 2.3.2.26]
* TUBA1A (103824612): LOW QUALITY PROTEIN: tubulin alpha-1A chain [K07374]
* TUBA1B (103824613): tubulin alpha-1 chain-like [K07374]
* PRKAG1 (103824624): 5'-AMP-activated protein kinase subunit gamma-1 isoform X1 [K07200]
* PRKAB2 (103824682): 5'-AMP-activated protein kinase subunit beta-2 isoform X1 [K07199]
* CGN (103824738): cingulin [K06102]
* JTB (103824796): LOW QUALITY PROTEIN: rho guanine nucleotide exchange factor 2 [K12791]
* 103824837: 5'-AMP-activated protein kinase, catalytic alpha subunit [K07198; EC 2.7.11.31]
* 103824942: uncharacterized protein LOC103824942 [K06089]
* CLDN22 (103825750): claudin-22 [K06087]
* RAPGEF2 (103825944): rap guanine nucleotide exchange factor 2 isoform X4 [K08018]
* CLDN23 (103825978): claudin-23 [K06087]
* MAPK10 (103826066): mitogen-activated protein kinase 10 isoform X1 [K04440; EC 2.7.11.24]
* PALS1 (103826593): MAGUK p55 subfamily member 5 [K06091]
* ACTN1 (103826606): alpha-actinin-1 isoform X1 [K05699]
* 103826830: myosin regulatory light chain 2, smooth muscle minor isoform-like [K12757]
* 103826849: myosin regulatory light chain 2, smooth muscle minor isoform isoform X1 [K12757]
* ROCK1 (103826969): rho-associated protein kinase 1 [K04514; EC 2.7.11.39]
* DLG2 (103827238): disks large homolog 2 isoform X1 [K12075]
* RDX (103827299): radixin isoform X1 [K05762]
* EPB41L4B (108961262): band 4.1-like protein 4B [K21111]
* 108961955: runt-related transcription factor 1 [K08367]
* CLDN34 (108961966): claudin-34 [K06087]
* 108963627: tubulin alpha-1C chain-like [K07374]
* CLDN1 (115483987): claudin-1 [K06087]
* MARVELD3 (115484050): LOW QUALITY PROTEIN: MARVEL domain-containing protein 3 [K21099]
* CLDN20 (115484953): claudin-20 [K06087]

[Compounds on the reference map, across all species]
Calcium cation

[Related pathways]
* Adherens junction; Regulation of actin cytoskeleton
